Organism: Citrus clementina
Source: MapMan bin assignment (PLAZA 5.0)

Genes assigned to this bin (4):
LOC18032933, LOC18038572, LOC18045318, LOC18053721

MapMan bin: Polyamine metabolism > spermidine biosynthesis > S-adenosyl methionine decarboxylase
Identifier: 8.2.1
Parent bin: Polyamine metabolism > spermidine biosynthesis
